L-histidine degradation into L-glutamate in Chryseobacterium glaciei

Class: Amino-acid degradation. Proteins placed by automatic annotation (unreviewed entries).

Sub-pathway: N-formimidoyl-L-glutamate from L-histidine
Step 1 of 3: histidine ammonia-lyase (EC 4.3.1.3). Genes: A0O34_05690 (A0A172XSQ4)
  L-histidine = trans-urocanate + NH4(+) [RHEA:21232]
Step 2 of 3: urocanate hydratase (EC 4.2.1.49). Genes: A0O34_17135 (A0A172XYV7)
  4-imidazolone-5-propanoate = trans-urocanate + H2O [RHEA:13101]

Sub-pathway: L-glutamate from N-formimidoyl-L-glutamate (hydrolase route)
Step 1 of 1: formimidoylglutamase (EC 3.5.3.8). Genes: hutG (A0O34_11840, A0A172XWH0)
  N-formimidoyl-L-glutamate + H2O = formamide + L-glutamate [RHEA:22492]
